Porphyrin and chlorophyll metabolism in unclassified Lachnospiraceae (metagenomic species pangenome msp_1402)
Subsystem of Gut microbiome atlas model msp_1402, a genome-scale metabolic model of unclassified Lachnospiraceae (metagenomic species pangenome msp_1402). It holds 40 reactions.
The model file names no subsystems; reactions are grouped by the subsystem or pathway that their identifiers have in BiGG, VMH, KEGG or MetaCyc, so a group may be only a fragment of its pathway.

1. 5-Aminolevulinate hydro-lyase(adding 5-aminolevulinate and (rxn00029), EC 4.2.1.24
   2 5-Aminolevulinate -> 2 H2O + H+ + Porphobilinogen  (cytosol)

2. Porphobilinogen ammonia-lyase (polymerizing) (rxn00060), EC 2.5.1.61, 4.3.1.8
   H2O + 4 Porphobilinogen -> 4 NH3 + Hydroxymethylbilane  (cytosol)

3. Hydroxymethylbilane hydro-lyase(cyclizing) (rxn02264), EC 4.2.1.75
   Hydroxymethylbilane <-> H2O + UroporphyrinogenIII  (cytosol)

4. S-Adenosyl-L-methionine:uroporphyrin-III C-methyltransferase (rxn02287), EC 2.1.1.107
   2 S-Adenosyl-L-methionine + UroporphyrinogenIII <-> 2 S-Adenosyl-homocysteine + 2 H+ + Precorrin 2  (cytosol)

5. S-Adenosyl-L-methionine:precorrin-4 C20-methyltransferase (rxn02775), EC 2.1.1.130
   S-Adenosyl-L-methionine + H+ + Precorrin 2 <-> S-Adenosyl-homocysteine + Precorrin 3A  (cytosol)

6. S-Adenosyl-L-methionine:1-precorrin-6Y C5,15-methyltransferase (rxn03491), EC 2.1.1.132
   2 S-Adenosyl-L-methionine + Precorrin 6B <-> CO2 + 2 S-Adenosyl-homocysteine + 2 H+ + Precorrin 8  (cytosol)

7. S-Adenosyl-L-methionine:precorrin-3B C17-methyltransferase (rxn03513), EC 2.1.1.131
   S-Adenosyl-L-methionine + Precorrin 3B <-> S-Adenosyl-homocysteine + 2 H+ + Precorrin 4  (cytosol)

8. S-adenosyl-L-methionine:precorrin-4 C11 methyltransferase (rxn03514), EC 2.1.1.133
   S-Adenosyl-L-methionine + Precorrin 4 <-> S-Adenosyl-homocysteine + H+ + Precorrin 5  (cytosol)

9. precorrin-3B C17-methyltransferase (rxn04047), EC 2.1.1.131
   S-Adenosyl-L-methionine + Cobalt-precorrin 3 <-> S-Adenosyl-homocysteine + H+ + Cobalt-precorrin 4  (cytosol)

10. cobalt-precorrin-4 methyltransferase (rxn04048), EC 2.1.1.133
   S-Adenosyl-L-methionine + Cobalt-precorrin 4 <-> S-Adenosyl-homocysteine + Cobalt-precorrin 5  (cytosol)

11. rxn07587, EC 2.1.1.195
   S-Adenosyl-homocysteine + H+ + Cobalt-precorrin 6 -> S-Adenosyl-L-methionine + Cobalt-precorrin 5B  (cytosol)

12. coproporphyrinogen-III:S-adenosyl-L-methionine (rxn04704), EC 1.3.99.22
   2 S-Adenosyl-L-methionine + CoproporphyrinogenIII <-> 2 CO2 + 2 L-Methionine + ProtoporphyrinogenIX + 2 5'-Deoxyadenosine  (cytosol)

13. S-adenosyl-L-methionine:cobalt-factor-II C20-methyltransferase (rxn14270), EC 2.1.1.151
   S-Adenosyl-L-methionine + Cobalt-precorrin 2 <-> S-Adenosyl-homocysteine + Cobalt-factor III  (cytosol)

14. rxn07586, EC 3.7.1.12
   H+ + Acetaldehyde + Cobalt-precorrin 5B -> H2O + Cobalt-precorrin 5  (cytosol)

15. Precorrin 8X 11,12-methylmutase (rxn03512), EC 5.4.1.2
   H+ + Precorrin 8 <-> Hydrogenobyrinate  (cytosol)

16. rxn06887, EC 6.3.5.9
   2 H2O + 2 ATP + 2 L-Glutamine + Hydrogenobyrinate <-> 2 ADP + 2 Phosphate + 2 L-Glutamate + 2 H+ + Hydrogenobyrinate diamide  (cytosol)

17. adenosylcobyric acid synthase (glutamine-hydrolysing) (rxn03540), EC 6.3.5.10
   4 H2O + 4 ATP + 4 L-Glutamine + Adenosyl cobyrinate diamide <-> 4 ADP + 4 Phosphate + 4 L-Glutamate + 4 H+ + Adenosylcobyric acid  (cytosol)

18. L-Glutamate:tRNA(Glu) ligase (AMP-forming) (rxn06937), EC 6.1.1.17, 6.1.1.24
   ATP + L-Glutamate + H+ + tRNA-Glu -> PPi + AMP + L-Glutamyl-tRNA-Glu  (cytosol)

19. L-glutamate-semialdehyde: NADP+ (rxn06591), EC 1.2.1.70
   NADPH + H+ + L-Glutamyl-tRNA-Glu <-> NADP + L-Glutamate1-semialdehyde + tRNA-Glu  (cytosol)

20. (S)-4-Amino-5-oxopentanoate 4,5-aminomutase (rxn01629), EC 5.4.3.8
   5-Aminolevulinate <-> L-Glutamate1-semialdehyde  (cytosol)

21. rxn06979, EC 6.3.1.-
   2 H2O + 2 ATP + 2 L-Glutamine + Cobyrinate <-> 2 ADP + 2 Phosphate + 2 L-Glutamate + 2 H+ + Cob(II)yrinate diamide  (cytosol)

22. adenosylcobyric acid:(R)-1-aminopropan-2-yl phosphate ligase (rxn04384), EC 6.3.1.10
   ATP + (R)-1-Aminopropan-2-yl phosphate + Adenosylcobyric acid <-> ADP + Phosphate + 2 H+ + Adenosyl cobinamide phosphate  (cytosol)

23. Adenosyl cobinamide kinase (rxn03536), EC 2.7.1.156
   ADP + H+ + Adenosyl cobinamide phosphate -> ATP + Adenosyl cobinamide  (cytosol)

24. ATP:cobinamide Cobeta-adenosyltransferase (rxn05029), EC 2.5.1.17
   Triphosphate + Adenosyl cobinamide -> ATP + Cobinamide  (cytosol)

25. adenosylcobyric acid:(R)-1-aminopropan-2-ol ligase (ADP-forming) (rxn05054), EC 6.3.1.10
   ADP + Phosphate + H+ + Adenosyl cobinamide -> ATP + 1-Aminopropan-2-ol + Adenosylcobyric acid  (cytosol)

26. Adenosyl cobinamide phosphate guanyltransferase (rxn03537), EC 2.7.7.62
   GTP + H+ + Adenosyl cobinamide phosphate <-> PPi + Adenosylcobinamide-GDP  (cytosol)

27. Adenosylcobalamin 5'-phosphate synthase (rxn03538), EC 2.7.8.26
   alpha-Ribazole + Adenosylcobinamide-GDP <-> GMP + Calomide  (cytosol)

28. cob(I)alamin adenosyltransferase (rxn08194), EC 2.5.1.17
   ATP + Cbl <-> Calomide + Triphosphate  (cytosol)

29. ATP:cob(I)yrinic acid-a,c-diamide Cobeta-adenosyltransferase (rxn03535), EC 2.5.1.17
   Triphosphate + Adenosyl cobyrinate diamide -> ATP + Cob(I)yrinate diamide  (cytosol)

30. rxn04413, EC 2.7.1.156
   GDP + H+ + Adenosyl cobinamide phosphate -> GTP + Adenosyl cobinamide  (cytosol)

31. S-Adenosyl-L-methionine:uroporphyrin-III C-methyltransferase (rxn02056), EC 4.99.1.4
   2 H+ + Siroheme -> Sirohydrochlorin + Fe2+  (cytosol)

32. S-Adenosyl-L-methionine:uroporphyrin-III C-methyltransferase (rxn02774), EC 1.3.1.76, 2.1.1.107
   NADH + H+ + Sirohydrochlorin -> NAD + Precorrin 2  (cytosol)

33. Protoporphyrin ferro-lyase (rxn00224), EC 4.99.1.1
   Protoporphyrin + Fe2+ -> Heme + 2 H+  (cytosol)

34. Nicotinate-nucleotide:dimethylbenzimidazole (rxn02897), EC 2.4.2.21
   Nicotinate ribonucleotide + Dimethylbenzimidazole <-> H+ + Niacin + alpha-Ribazole 5'-phosphate  (cytosol)

35. alpha-ribazole 5-phosphate phosphatase (rxn03150), EC 3.1.3.73
   H2O + alpha-Ribazole 5'-phosphate -> Phosphate + H+ + alpha-Ribazole  (cytosol)

36. precorrin-6Y:NADP+ oxidoreductase (rxn03492), EC 1.3.1.54
   NADP + Precorrin 6B <-> NADPH + H+ + Precorrin 6A  (cytosol)

37. sirohydrochlorin cobalt-lyase (rxn04045), EC 4.99.1.3
   Cobalt-precorrin 2 -> 2 H+ + Co2+ + Sirohydrochlorin  (cytosol)

38. precorrin-6A reductase (rxn04050), EC 1.3.1.54
   NADPH + H+ + Cobalt-precorrin 6 <-> NADP + Cobalt-precorrin 6B  (cytosol)

39. precorrin-8X methylmutase (rxn04052), EC 5.4.1.2
   Cobalt-precorrin 8 <-> Cobyrinate  (cytosol)

40. L-threonine-O-3-phosphate carboxy-lyase (rxn04385), EC 4.1.1.81
   H+ + L-Threonine phosphate -> CO2 + (R)-1-Aminopropan-2-yl phosphate  (cytosol)